Tetrahydrofolate interconversion in Bergeyella cardium

Class: One-carbon metabolism. Proteins placed by automatic annotation (unreviewed entries).

Member: glycine hydroxymethyltransferase (EC 2.1.2.1). Genes: glyA (DBX24_07325, A0A6P1QY83)
  (6R)-5,10-methylene-5,6,7,8-tetrahydrofolate + glycine + H2O = (6S)-5,6,7,8-tetrahydrofolate + L-serine [RHEA:15481]
Member: methylenetetrahydrofolate reductase (NADH) (EC 1.5.1.54); methylenetetrahydrofolate reductase [NAD(P)H] (EC 1.5.1.20). Genes: metF (DBX24_04940, A0A6P1QX54)
  (6S)-5-methyl-5,6,7,8-tetrahydrofolate + NAD(+) = (6R)-5,10-methylene-5,6,7,8-tetrahydrofolate + NADH + H(+) [RHEA:19821]
Member: methylenetetrahydrofolate dehydrogenase (NADP(+)) (EC 1.5.1.5); methenyltetrahydrofolate cyclohydrolase (EC 3.5.4.9). Genes: folD (DBX24_05100, A0A6P1QX46)
  (6R)-5,10-methylene-5,6,7,8-tetrahydrofolate + NADP(+) = (6R)-5,10-methenyltetrahydrofolate + NADPH [RHEA:22812]
  (6R)-5,10-methenyltetrahydrofolate + H2O = (6R)-10-formyltetrahydrofolate + H(+) [RHEA:23700]
